Efferocytosis - Temnothorax americanus
KEGG pathway tame04148
Organism: Temnothorax americanus (Eukaryotes > Animals > Insects > Hymenoptera)
Projected from a reference pathway through KEGG orthologs, so not all of it need apply to this organism.
Only part of this genome's gene assignments is listed here.
Class: Cellular Processes > Transport and catabolism

## Interactions and regulation (reference wiring, genes placed by orthology)
* 143903606 [ANO4] changes state to Phosphatidylserine.
* Atp8a/143899671 [ATP11] binds Cdc50.
* Atp8a/143899671 [ATP11] changes state to Phosphatidylserine.
* Prostaglandin E2 activates 143897188 [PTGER4].
* 143897188 [PTGER4] indirectly activates Crebb.
* Hop phosphorylates Rl.
* Dsor1 phosphorylates Rl.
* Rl indirectly induces expression of Serca.
* Mtl/Rac1/143905628 [RAC1] activates Ldd.
* Rab5 binds Vps8 group (Vps8, Vps11, Vps16a, Dor, Car).
* Mkp3 inhibits Rl.
* Vps11 group (Vps11, Vps16a, Dor, Car, Vps39, Lt) binds Rab7.
* 143904879 [P38] phosphorylates 143906202 [MAPKAPK2].

## Genes
* 143897827: lipase 3-like isoform X1 [K01052; EC 3.1.1.13]
* 143908513: lipase 3-like isoform X1 [K01052; EC 3.1.1.13]
* Arg (143904016): arginase [K01476; EC 3.5.3.1]
* 143896329: ornithine decarboxylase 2-like [K01581; EC 4.1.1.17]
* 143897188: prostaglandin E receptor 4 [K04261]
* Dsor1 (143906160): mitogen-activated protein kinase kinase 1 [K04368; EC 2.7.12.2]
* Rl (143900608): mitogen-activated protein kinase 1/3 [K04371; EC 2.7.11.24]
* Mtl (143900446): Ras-related C3 botulinum toxin substrate 1 [K04392]
* Rac1 (143905100): Ras-related C3 botulinum toxin substrate 1 [K04392]
* 143905628: Ras-related C3 botulinum toxin substrate 1 [K04392]
* Crk (143900161): C-crk adapter molecule crk [K04438]
* 143904879: p38 MAP kinase [K04441; EC 2.7.11.24]
* 143906202: mitogen-activated protein kinase-activated protein kinase 2 [K04443; EC 2.7.11.1]
* Hop (143898737): Janus kinase 2 [K04447; EC 2.7.10.2]
* Mkp3 (143897536): dual specificity protein phosphatase [K04459; EC 3.1.3.16, 3.1.3.48]
* Sk2 (143900134): sphingosine kinase [K04718; EC 2.7.1.91]
* Ldd (143898947): ATP-binding cassette, subfamily A (ABC1), member 1 [K05641]
* Fak (143904990): focal adhesion kinase 1 [K05725; EC 2.7.10.2]
* Serca (143896244): P-type Ca2+ transporter type 2A [K05853; EC 7.2.2.10]
* Crebb (143899889): cyclic AMP-responsive element-binding protein 1 [K05870]
* Tace (143896128): disintegrin and metalloproteinase domain-containing protein 17 [K06059; EC 3.4.24.86]
* 143904807: lysophospholipase III [K06129; EC 3.1.1.5]
* Kuz (143902259): disintegrin and metalloproteinase domain-containing protein 10 [K06704; EC 3.4.24.81]
* 143903431: disintegrin and metalloproteinase domain-containing protein 10 [K06704; EC 3.4.24.81]
* 143896390: tyrosine-protein phosphatase non-receptor type 11 [K07293; EC 3.1.3.48]
* Glut1 (143898833): MFS transporter, SP family, solute carrier family 2 (facilitated glucose transporter), member 1 [K07299]
* 143903585: MFS transporter, SP family, solute carrier family 2 (facilitated glucose transporter), member 1 [K07299]
* Rab5 (143898511): Ras-related protein Rab-5B [K07888]
* Rab7 (143896109): Ras-related protein Rab-7A [K07897; EC 3.6.5.2]
* Calr (143908626): calreticulin [K08057]
* Sima (143897876): hypoxia-inducible factor 1 alpha [K08268]
* Whd (143896653): carnitine O-palmitoyltransferase 1, liver isoform [K08765; EC 2.3.1.21]
* Tgo (143897272): aryl hydrocarbon receptor nuclear translocator [K09097]
* Ced-12 (143893660): engulfment and cell motility protein 1 [K12366]
* Atp8a (143908307): phospholipid-transporting ATPase [K14802; EC 7.6.2.1]
* Ipla2-via (143898050): calcium-independent phospholipase A2 [K16343; EC 3.1.1.4]
* 143903606: anoctamin-4 [K19499]
* Vps8 (143897522): vacuolar protein sorting-associated protein 8 [K20178]
* Vps11 (143903332): vacuolar protein sorting-associated protein 11 [K20179]
* Vps16a (143905217): vacuolar protein sorting-associated protein 16 [K20180]
* Dor (143897857): vacuolar protein sorting-associated protein 18 [K20181]
* Car (143893950): vacuolar protein sorting-associated protein 33A [K20182]
* Vps39 (143898609): Vam6/Vps39-like protein vacuolar protein sorting-associated protein 39 [K20183]
* Lt (143908316): vacuolar protein sorting-associated protein 41 [K20184]
* Drpr (143904164): multiple epidermal growth factor-like domains protein 10/11 [K24068]
* 143904237: multiple epidermal growth factor-like domains protein 10/11 [K24068]
* 143899671: phospholipid-transporting ATPase [K26934; EC 7.6.2.1]
* Cdc50 (143894615): cell cycle control protein 50 [K26935]
